1,4-dihydroxy-2-naphthoate biosynthesis in Vibrio agarilyticus

Class: Quinol/quinone metabolism. Proteins placed by automatic annotation (unreviewed entries).

Sub-pathway: 1,4-dihydroxy-2-naphthoate from chorismate
Step 1 of 7: isochorismate synthase (EC 5.4.4.2). Genes: menF (HGP28_13335, A0A7X8TRY5)
  chorismate = isochorismate [RHEA:18985]
Step 2 of 7: 2-succinyl-5-enolpyruvyl-6-hydroxy-3-cyclohexene-1-carboxylic-acid synthase (EC 2.2.1.9). Genes: menD (HGP28_13330, A0A7X8YHT9)
  isochorismate + 2-oxoglutarate + H(+) = 5-enolpyruvoyl-6-hydroxy-2-succinyl-cyclohex-3-ene-1-carboxylate + CO2 [RHEA:25593]
Step 3 of 7: 2-succinyl-6-hydroxy-2,4-cyclohexadiene-1-carboxylate synthase (EC 4.2.99.20). Genes: menH (HGP28_13325, A0A7X8YHS3)
  5-enolpyruvoyl-6-hydroxy-2-succinyl-cyclohex-3-ene-1-carboxylate = (1R,6R)-6-hydroxy-2-succinyl-cyclohexa-2,4-diene-1-carboxylate + pyruvate [RHEA:25597]
Step 4 of 7: o-succinylbenzoate synthase (EC 4.2.1.113). Genes: menC (HGP28_13315, A0A7X8YH94)
  (1R,6R)-6-hydroxy-2-succinyl-cyclohexa-2,4-diene-1-carboxylate = 2-succinylbenzoate + H2O [RHEA:10196]
Step 6 of 7: 1,4-dihydroxy-2-naphthoyl-CoA synthase (EC 4.1.3.36). Genes: menB (HGP28_13320, A0A7X8YHM1)
  2-succinylbenzoyl-CoA + H(+) = 1,4-dihydroxy-2-naphthoyl-CoA + H2O [RHEA:26562]
